Pathway: Pyruvate metabolism - Rhodovastum atsumiense
KEGG pathway rap00620
Organism: Rhodovastum atsumiense (Prokaryotes > Bacteria > Alphaproteobacteria > Rhodovastum)
The steps and any description are KEGG's general ones. This genome's genes are matched to them by orthology.
Class: Metabolism > Carbohydrate metabolism

Pyruvate oxidation, pyruvate => acetyl-CoA (module M00307, complete in this genome):
(1) Pyruvate + Thiamin diphosphate => 2-(alpha-Hydroxyethyl)thiamine diphosphate. Pyruvate + Thiamin diphosphate <=> 2-(alpha-Hydroxyethyl)thiamine diphosphate + CO2 (R00014, EC 1.2.4.1). Catalysed by pyruvate dehydrogenase E1 component subunit alpha: pdhA (RHOA_1188); pyruvate dehydrogenase E1 component subunit beta: pdhB (RHOA_1187); pyruvate dehydrogenase E1 component: RHOA_6044, aceE (RHOA_6050).
(2) 2-(alpha-Hydroxyethyl)thiamine diphosphate + Enzyme N6-(lipoyl)lysine <=> [Dihydrolipoyllysine-residue acetyltransferase] S-acetyldihydrolipoyllysine + Thiamin diphosphate (R03270, EC 1.2.4.1). Catalysed by pyruvate dehydrogenase E1 component subunit alpha: pdhA; pyruvate dehydrogenase E1 component subunit beta: pdhB; pyruvate dehydrogenase E1 component: RHOA_6044, aceE.
(3) [Dihydrolipoyllysine-residue acetyltransferase] S-acetyldihydrolipoyllysine <=> Acetyl-CoA + Enzyme N6-(dihydrolipoyl)lysine. Acetyl-CoA + Enzyme N6-(dihydrolipoyl)lysine <=> CoA + [Dihydrolipoyllysine-residue acetyltransferase] S-acetyldihydrolipoyllysine (R02569, EC 2.3.1.12). Catalysed by pyruvate dehydrogenase E2 component (dihydrolipoyllysine-residue acetyltransferase): pdhC (RHOA_1186), acoC (RHOA_1825), RHOA_6051.
- Alternative to steps 1-3: Pyruvate => Acetyl-CoA. Pyruvate + CoA + NAD+ <=> Acetyl-CoA + CO2 + NADH + H+ (R00209, EC 1.2.1.104). Catalysed by pyruvate dehydrogenase E1 component subunit alpha: pdhA; pyruvate dehydrogenase E1 component subunit beta: pdhB; pyruvate dehydrogenase E1 component: RHOA_6044, aceE; dihydrolipoyl dehydrogenase: lpdA (RHOA_1184), lpd (RHOA_1882), lpd (RHOA_6052); pyruvate dehydrogenase E2 component (dihydrolipoyllysine-residue acetyltransferase): pdhC, acoC, RHOA_6051. Alternatively: 2 Reduced ferredoxin + Acetyl-CoA + CO2 + 2 H+ <=> 2 Oxidized ferredoxin + Pyruvate + CoA (R01196, EC 1.2.7.1, 1.2.7.11). Catalysed by 2-oxoglutarate/2-oxoacid ferredoxin oxidoreductase subunit alpha: RHOA_0756, korA (RHOA_4154), korA (RHOA_4361); 2-oxoglutarate/2-oxoacid ferredoxin oxidoreductase subunit beta: RHOA_0755, korB (RHOA_4155), korB (RHOA_4362); pyruvate-ferredoxin/flavodoxin oxidoreductase: RHOA_6240. Alternatively: Pyruvate + CoA + Oxidized flavodoxin <=> Acetyl-CoA + CO2 + Reduced flavodoxin (R10866, EC 1.2.8.1). Catalysed by pyruvate-ferredoxin/flavodoxin oxidoreductase: RHOA_6240.
(4) Enzyme N6-(dihydrolipoyl)lysine <=> Enzyme N6-(lipoyl)lysine. Enzyme N6-(dihydrolipoyl)lysine + NAD+ <=> Enzyme N6-(lipoyl)lysine + NADH + H+ (R07618, EC 1.8.1.4). Catalysed by dihydrolipoyl dehydrogenase: lpdA, lpd.

Phosphate acetyltransferase-acetate kinase pathway, acetyl-CoA => acetate (module M00579, complete in this genome):
(1) Acetyl-CoA <=> Acetyl phosphate. Acetyl-CoA + Orthophosphate <=> CoA + Acetyl phosphate (R00230, EC 2.3.1.8). Catalysed by phosphate acetyltransferase: pta (RHOA_5223), RHOA_5473; phosphate acetyltransferase: pta (RHOA_1053).
(2) Acetyl phosphate <=> Acetate. ATP + Acetate <=> ADP + Acetyl phosphate (R00315, EC 2.7.2.1). Catalysed by acetate kinase: ackA (RHOA_0526), ackA (RHOA_1052), ackA (RHOA_4390), tdcD (RHOA_4570), ackA (RHOA_5221), ackA (RHOA_5435).

CAM (Crassulacean acid metabolism), dark (module M00168, complete in this genome):
(1) Phosphoenolpyruvate + CO2 => Oxaloacetate. Orthophosphate + Oxaloacetate <=> H2O + Phosphoenolpyruvate + CO2 (R00345, EC 4.1.1.31). Catalysed by phosphoenolpyruvate carboxylase: RHOA_1023.
(2) Oxaloacetate <=> (S)-Malate. (S)-Malate + NAD+ <=> Oxaloacetate + NADH + H+ (R00342, EC 1.1.1.37). Catalysed by malate dehydrogenase: mdh (RHOA_1887).

CAM (Crassulacean acid metabolism), light (module M00169, complete in this genome):
(1) (S)-Malate <=> Pyruvate + CO2. (S)-Malate + NADP+ <=> Pyruvate + CO2 + NADPH + H+ (R00216, EC 1.1.1.40). Catalysed by malate dehydrogenase (oxaloacetate-decarboxylating)(NADP+): tme (RHOA_1554), maeB (RHOA_5240).
(2) Pyruvate <=> Phosphoenolpyruvate. ATP + Pyruvate + Orthophosphate <=> AMP + Phosphoenolpyruvate + Diphosphate (R00206, EC 2.7.9.1). Catalysed by pyruvate, orthophosphate dikinase: RHOA_0418, ppdK (RHOA_2931).

Further reactions:
- Phosphoenolpyruvate => Pyruvate. ATP + Pyruvate <=> ADP + Phosphoenolpyruvate (R00200, EC 2.7.1.40). Catalysed by pyruvate kinase: RHOA_0573, pyk (RHOA_2738), pyk (RHOA_5429), pykA (RHOA_6063).
- Acetyl phosphate => Acetate. Acetyl phosphate + H2O <=> Acetate + Orthophosphate (R00317, EC 3.6.1.7). Catalysed by acylphosphatase: acyP (RHOA_5237).
- Acetyl-CoA + Formate <=> Pyruvate. Acetyl-CoA + Formate <=> CoA + Pyruvate (R00212, EC 2.3.1.54). Catalysed by formate C-acetyltransferase: pflB (RHOA_0781), pflB (RHOA_4572).
- Acetate <=> Acetyl adenylate. ATP + Acetate <=> Diphosphate + Acetyl adenylate (R00316, EC 6.2.1.1). Catalysed by acetyl-CoA synthetase: acs (RHOA_1841), acsA (RHOA_2126).
- Acetyl adenylate <=> Acetyl-CoA. Acetyl adenylate + CoA <=> AMP + Acetyl-CoA (R00236, EC 6.2.1.1). Catalysed by acetyl-CoA synthetase: acs, acsA.
- Acetyl-CoA => Acetoacetyl-CoA. 2 Acetyl-CoA <=> CoA + Acetoacetyl-CoA (R00238, EC 2.3.1.16, 2.3.1.9). Catalysed by acetyl-CoA C-acetyltransferase: fadA (RHOA_0397), yqeF (RHOA_0500), yqeF (RHOA_1703), thlA (RHOA_2124), yhfS (RHOA_4952), bktB (RHOA_5898), yqeF (RHOA_6056).
- Acetyl-CoA => (R)-2-Hydroxybutane-1,2,4-tricarboxylate. Acetyl-CoA + H2O + 2-Oxoglutarate <=> (R)-2-Hydroxybutane-1,2,4-tricarboxylate + CoA (R00271, EC 2.3.3.14). Catalysed by homocitrate synthase NifV: nifV (RHOA_0946).
- Acetyl-CoA => (S)-Malate. (S)-Malate + CoA <=> Acetyl-CoA + H2O + Glyoxylate (R00472, EC 2.3.3.9). Catalysed by malate synthase: glcB (RHOA_5298).
- Oxaloacetate => Pyruvate. Oxaloacetate <=> Pyruvate + CO2 (R00217, EC 4.1.1.112). Catalysed by oxaloacetate decarboxylase: RHOA_2848.
- Pyruvate => Acetate. Pyruvate + Ubiquinone + H2O <=> Acetate + Ubiquinol + CO2 (R03145, EC 1.2.5.1). Catalysed by pyruvate dehydrogenase (quinone): RHOA_0688, RHOA_1933.
- Acetyl-CoA => Malonyl-CoA. ATP + Acetyl-CoA + HCO3- <=> ADP + Orthophosphate + Malonyl-CoA (R00742, EC 6.4.1.2). Catalysed by acetyl-CoA carboxylase, biotin carboxylase subunit: accC (RHOA_1746); acetyl-CoA carboxylase carboxyl transferase subunit alpha: accA (RHOA_5402); acetyl-CoA carboxylase carboxyl transferase subunit beta: accD (RHOA_2914); acetyl-CoA carboxylase biotin carboxyl carrier protein: accB (RHOA_1747).
- Acetyl-CoA <=> Acetate. Acetyl-CoA + Propanoate <=> Acetate + Propanoyl-CoA (R00928, EC 2.8.3.1). Catalysed by propionate CoA-transferase: RHOA_4261, RHOA_5784.
- Acetyl-CoA => alpha-Isopropylmalate. alpha-Isopropylmalate + CoA <=> Acetyl-CoA + 3-Methyl-2-oxobutanoic acid + H2O (R01213, EC 2.3.3.13). Catalysed by 2-isopropylmalate synthase: leuA (RHOA_1476), leuA (RHOA_3673), cimA (RHOA_3715).
- (R)-Lactate => Pyruvate. (R)-Lactate + 2 Ferricytochrome c <=> Pyruvate + 2 Ferrocytochrome c + 2 H+ (R00197, EC 1.1.2.4). Catalysed by D-lactate dehydrogenase (cytochrome): RHOA_5733.
- (R)-Lactate <=> Pyruvate. (R)-Lactate + NAD+ <=> Pyruvate + NADH + H+ (R00704, EC 1.1.1.28). Catalysed by D-lactate dehydrogenase: ldhA (RHOA_1509).
- Oxaloacetate <=> Phosphoenolpyruvate. ATP + Oxaloacetate <=> ADP + Phosphoenolpyruvate + CO2 (R00341, EC 4.1.1.49). Catalysed by phosphoenolpyruvate carboxykinase (ATP): pck (RHOA_2304).
- Phosphoenolpyruvate => Pyruvate. Nucleoside triphosphate + Pyruvate <=> NDP + Phosphoenolpyruvate (R02320, EC 2.7.1.40). Catalysed by pyruvate kinase: RHOA_0573, pyk, pykA.
- Oxaloacetate <=> Phosphoenolpyruvate. GTP + Oxaloacetate <=> GDP + Phosphoenolpyruvate + CO2 (R00431, EC 4.1.1.32). Catalysed by phosphoenolpyruvate carboxykinase (GTP): pckG (RHOA_2182).
- Oxaloacetate <=> Phosphoenolpyruvate. ITP + Oxaloacetate <=> IDP + Phosphoenolpyruvate + CO2 (R00726, EC 4.1.1.32). Catalysed by phosphoenolpyruvate carboxykinase (GTP): pckG.
- Oxaloacetate => Pyruvate. Oxaloacetate + 2 Sodium cation <=> Pyruvate + CO2 + 2 Sodium cation (R12212, EC 7.2.4.2). Catalysed by carboxybiotin decarboxylase: gcdB (RHOA_2176), madB (RHOA_4936).
- (S)-Malate <=> Fumarate. (S)-Malate <=> Fumarate + H2O (R01082, EC 4.2.1.2). Catalysed by fumarate hydratase, class I: fumA (RHOA_0866); fumarate hydratase, class II: fumC (RHOA_0873).
- (S)-Lactate <=> Pyruvate. (S)-Lactate + NAD+ <=> Pyruvate + NADH + H+ (R00703, EC 1.1.1.27). Catalysed by L-lactate dehydrogenase: RHOA_6257.
- (S)-Lactate <=> (R)-Lactate (R01450, EC 5.1.2.1). Catalysed by lactate racemase: larA (RHOA_PC0190).
- Ethanol <=> Acetaldehyde. Ethanol + NADP+ <=> Acetaldehyde + NADPH + H+ (R00746, EC 1.1.1.2). Catalysed by alcohol dehydrogenase (NADP+): yahK (RHOA_3655).
- Acetaldehyde <=> Acetyl-CoA. Acetaldehyde + CoA + NAD+ <=> Acetyl-CoA + NADH + H+ (R00228, EC 1.2.1.10). Catalysed by acetaldehyde dehydrogenase / alcohol dehydrogenase: adhE (RHOA_2819).
- Acetaldehyde <=> Acetate. Acetaldehyde + NAD+ + H2O <=> Acetate + NADH + H+ (R00710, EC 1.2.1.3). Catalysed by aldehyde dehydrogenase (NAD+): pchA (RHOA_0011).
- Acetaldehyde <=> Acetate. Acetaldehyde + NADP+ + H2O <=> Acetate + NADPH + H+ (R00711, EC 1.2.1.-). Catalysed by aldehyde dehydrogenase: aldB (RHOA_2718), aldB (RHOA_3978), aldB (RHOA_4594).
- Ethanol <=> Acetaldehyde. Ethanol + NAD+ <=> Acetaldehyde + NADH + H+ (R00754, EC 1.1.1.1). Catalysed by alcohol dehydrogenase: RHOA_0031; S-(hydroxymethyl)glutathione dehydrogenase / alcohol dehydrogenase: frmA (RHOA_0384), frmA (RHOA_1534); acetaldehyde dehydrogenase / alcohol dehydrogenase: adhE; alcohol dehydrogenase, propanol-preferring: adh (RHOA_4593), adhA (RHOA_5045), RHOA_0031; alcohol dehydrogenase: yiaY (RHOA_3974).
- (R)-S-Lactoylglutathione => (R)-Lactate. (R)-S-Lactoylglutathione + H2O <=> Glutathione + (R)-Lactate (R01736, EC 3.1.2.6). Catalysed by hydroxyacylglutathione hydrolase: gloC (RHOA_1143), gloB (RHOA_1698).
- (R)-S-Lactoylglutathione <=> Methylglyoxal. (R)-S-Lactoylglutathione <=> Glutathione + Methylglyoxal (R02530, EC 4.4.1.5). Catalysed by lactoylglutathione lyase: RHOA_0302, gloA (RHOA_0441), RHOA_5408.

Modules complete in this genome:
- Phosphate acetyltransferase-acetate kinase pathway, acetyl-CoA => acetate (M00579)
- CAM (Crassulacean acid metabolism), dark (M00168)
- Pyruvate oxidation, pyruvate => acetyl-CoA (M00307)
- CAM (Crassulacean acid metabolism), light (M00169)
